Pathway: Lysosome - Methylobacterium currus
KEGG pathway mee04142
Organism: Methylobacterium currus (Prokaryotes > Bacteria > Alphaproteobacteria > Methylobacterium)
The steps and any description are KEGG's general ones. This genome's genes are matched to them by orthology.
Class: Cellular Processes > Transport and catabolism

Lysosomes are membrane-delimited organelles in animal cells serving as the cell's main digestive compartment to which all sorts of macromolecules are delivered for degradation. They contain more than 40 hydrolases in an acidic environment (pH of about 5). After synthesis in the ER, lysosomal enzymes are decorated with mannose-6-phosphate residues, which are recognized by mannose-6-phosphate receptors in the trans-Golgi network. They are packaged into clathrin-coated vesicles and are transported to late endosomes. Substances for digestion are acquired by the lysosomes via a series of processes including endocytosis, phagocytosis, and autophagy.

Genes
DA075_29140: formylglycine-generating enzyme family protein [K13444; EC 1.8.3.7]
DA075_29180: formylglycine-generating enzyme family protein [K13444; EC 1.8.3.7]
DA075_16760: glycoside hydrolase family 2 protein [K01192; EC 3.2.1.25]
